A KEGG organism pathway
Organism: Paracoccus versutus (Prokaryotes > Bacteria > Alphaproteobacteria > Paracoccus)
Derived from the reference map by orthology, which does not show that the pathway is active here.

## Reactions
- L-Aspartate => 4-Phospho-L-aspartate. ATP + L-Aspartate <=> ADP + 4-Phospho-L-aspartate (R00480, EC 2.7.2.4). Catalysed by aspartate kinase: E3U25_23455.
- Sulfate => Adenylyl sulfate. ATP + Sulfate <=> Diphosphate + Adenylyl sulfate (R00529, EC 2.7.7.4). Catalysed by bifunctional enzyme CysN/CysC: cysN (E3U25_08125); sulfate adenylyltransferase subunit 2: cysD (E3U25_08120).
- Pyruvate + L-Aspartate 4-semialdehyde => (2S,4S)-4-Hydroxy-2,3,4,5-tetrahydrodipicolinate. L-Aspartate 4-semialdehyde + Pyruvate <=> (2S,4S)-4-Hydroxy-2,3,4,5-tetrahydrodipicolinate + H2O (R10147, EC 4.3.3.7). Catalysed by 4-hydroxy-tetrahydrodipicolinate synthase: E3U25_02790, E3U25_16855.
- (2S,4S)-4-Hydroxy-2,3,4,5-tetrahydrodipicolinate => 2,3,4,5-Tetrahydrodipicolinate. 2,3,4,5-Tetrahydrodipicolinate + NAD+ + H2O <=> (2S,4S)-4-Hydroxy-2,3,4,5-tetrahydrodipicolinate + NADH + H+ (R04198, EC 1.17.1.8). Catalysed by 4-hydroxy-tetrahydrodipicolinate reductase: E3U25_20180.
- (2S,4S)-4-Hydroxy-2,3,4,5-tetrahydrodipicolinate => 2,3,4,5-Tetrahydrodipicolinate. 2,3,4,5-Tetrahydrodipicolinate + NADP+ + H2O <=> (2S,4S)-4-Hydroxy-2,3,4,5-tetrahydrodipicolinate + NADPH + H+ (R04199, EC 1.17.1.8). Catalysed by 4-hydroxy-tetrahydrodipicolinate reductase: E3U25_20180.
- (S)-4-Hydroxymandelate => 4-Hydroxyphenylglyoxylate. (S)-4-Hydroxymandelate + Oxygen <=> 4-Hydroxyphenylglyoxylate + Hydrogen peroxide (R06633, EC 1.1.3.46). Catalysed by 4-hydroxymandelate oxidase: E3U25_03735.

## Other genes on the map
- E3U25_20300: aspartate-semialdehyde dehydrogenase [K00133; EC 1.2.1.11]

The pathway described above: Monobactam biosynthesis - Paracoccus versutus
KEGG pathway pver00261
Class: Metabolism > Biosynthesis of other secondary metabolites
